Protein export - Leuconostoc gelidum JB7
KEGG pathway lge03060
Organism: Leuconostoc gelidum JB7 (Prokaryotes > Bacteria > Bacilli > Leuconostoc)
Projected from a reference pathway through KEGG orthologs, so not all of it need apply to this organism.
Class: Genetic Information Processing > Folding, sorting and degradation

## Genes
secY (C269_02650): preprotein translocase subunit SecY [K03076]
secY (C269_08190): preprotein translocase subunit SecY [K03076]
C269_01690: preprotein translocase subunit SecE [K03073]
C269_06985: preprotein translocase subunit SecG [K03075]
C269_07160: protein translocase subunit [K03210]
C269_06995: membrane protein OxaA [K03217]
C269_09025: membrane protein OxaA [K03217]
C269_02670: preprotein translocase subunit SecA [K03070; EC 7.4.2.8]
C269_08350: preprotein translocase subunit SecA [K03070; EC 7.4.2.8]
C269_02930: signal recognition particle protein [K03106; EC 3.6.5.4]
C269_02920: signal recognition particle-docking protein FtsY [K03110]
C269_04270: signal peptidase I [K03100; EC 3.4.21.89]
